Glycolysis in Heliobacterium mobile

Class: Carbohydrate degradation. Proteins placed by automatic annotation (unreviewed entries).

Sub-pathway: D-glyceraldehyde 3-phosphate and glycerone phosphate from D-glucose
Step 1 of 4: hexokinase (EC 2.7.1.1). Genes: GJ688_05445 (A0A6I3SID4)
  D-fructose + ATP = D-fructose 6-phosphate + ADP + H(+) [RHEA:16125]
Step 2 of 4: glucose-6-phosphate isomerase (EC 5.3.1.9). Genes: pgi (GJ688_15235, A0A6I3SMU4)
  alpha-D-glucose 6-phosphate = beta-D-fructose 6-phosphate [RHEA:11816]
Step 3 of 4: 6-phosphofructokinase (EC 2.7.1.11). Genes: pfkA (GJ688_09135, A0A6I3SJV1), pfkA (GJ688_08980, A0A6I3SK80)
  beta-D-fructose 6-phosphate + ATP = beta-D-fructose 1,6-bisphosphate + ADP + H(+) [RHEA:16109]

Sub-pathway: D-glyceraldehyde 3-phosphate from glycerone phosphate
Step 1 of 1: triose-phosphate isomerase (EC 5.3.1.1). Genes: tpiA (GJ688_15170, Q0PIF8), tpiA (GJ688_14535, Q8GDR3)
  D-glyceraldehyde 3-phosphate = dihydroxyacetone phosphate [RHEA:18585]

Sub-pathway: pyruvate from D-glyceraldehyde 3-phosphate
Step 2 of 5: phosphoglycerate kinase (EC 2.7.2.3). Genes: pgk (GJ688_15175, Q0PII2), pgk (GJ688_14540, A0A6I3SNS9)
  (2R)-3-phosphoglycerate + ATP = (2R)-3-phospho-glyceroyl phosphate + ADP [RHEA:14801]
Step 3 of 5: phosphoglycerate mutase (2,3-diphosphoglycerate-dependent) (EC 5.4.2.11); phosphoglycerate mutase (2,3-diphosphoglycerate-independent) (EC 5.4.2.12). Genes: pgmI (Q0PIF9), gpmI (GJ688_14530, A0A6I3SMI7), gpmI (GJ688_15165, A0A6I3SN42)
  (2R)-2-phosphoglycerate = (2R)-3-phosphoglycerate [RHEA:15901]
Step 4 of 5: phosphopyruvate hydratase (EC 4.2.1.11). Genes: Q8GDZ5, eno (GJ688_14525, A0A6I3SMP7), eno (GJ688_15160, A0A6I3SMS6)
  (2R)-2-phosphoglycerate = phosphoenolpyruvate + H2O [RHEA:10164]
Step 5 of 5: pyruvate kinase (EC 2.7.1.40). Genes: pyk (GJ688_08970, A0A6I3SJQ2), pyk (GJ688_14550, A0A6I3SMJ1)
  pyruvate + ATP = phosphoenolpyruvate + ADP + H(+) [RHEA:18157]

Not placed at a step:
Other members. Genes: GJ688_05430 (A0A6I3SHS9)
